Ubiquinone and other terpenoid-quinone biosynthesis in Caldisphaera lagunensis DSM 15908
Subsystem of KBase model GCF_000317795.1, a genome-scale metabolic model of Caldisphaera lagunensis DSM 15908. It holds 12 reactions and 5 genes.
The model file names no subsystems; reactions are grouped by the subsystem or pathway that their identifiers have in BiGG, VMH, KEGG or MetaCyc, so a group may be only a fragment of its pathway.

1. L-Tyrosine:2-oxoglutarate aminotransferase, EC 2.6.1.1, 2.6.1.5, 2.6.1.57
   2-Oxoglutarate + L-Tyrosine ⇌ L-Glutamate + p-hydroxyphenylpyruvate  (cytosol)
   Genes: CALAG_RS03835 and CALAG_RS03315 and CALAG_RS03325 and CALAG_RS03440

2. rxn03397_c0, EC 2.1.1.201
   S-Adenosyl-L-methionine + 2-Octaprenyl-6-methoxy-1,4-benzoquinone → S-Adenosyl-homocysteine + H+ + 2-Octaprenyl-3-methyl-6-methoxy-1,4-benzoquinone  (cytosol)

3. 2-Octaprenyl-3-methyl-6-methoxy-1,4-benzoquinone ,NADPH2:oxygen oxidoreductase, EC 1.14.13.-
   NADPH + O2 + H+ + 2-Octaprenyl-3-methyl-6-methoxy-1,4-benzoquinone → H2O + NADP + 2-Octaprenyl-3-methyl-5-hydroxy-6-methoxy-1,4-benzoquinone  (cytosol)

4. 3-demethylubiquinone-9 3-o-methyltransferase, EC 2.1.1.64
   S-Adenosyl-L-methionine + 2-Octaprenyl-3-methyl-5-hydroxy-6-methoxy-1,4-benzoquinone → S-Adenosyl-homocysteine + H+ + Ubiquinone-8  (cytosol)

5. S-adenosyl-L-methionine:3-(all-trans-octaprenyl)benzene-1,2-diol 2-O-methyltransferase, EC 2.1.1.222
   S-Adenosyl-L-methionine + 2-Octaprenyl-6-hydroxyphenol → S-Adenosyl-homocysteine + H+ + 2-Octaprenyl-6-methoxyphenol  (cytosol)

6. chorismate pyruvate-lyase (4-hydroxybenzoate-forming), EC 4.1.3.40
   Chorismate → Pyruvate + 4-Hydroxybenzoate  (cytosol)

7. all-trans-octaprenyl-diphosphate:4-hydroxybenzoate 3-octaprenyltransferase, EC 2.5.1.-, 2.5.1.39
   4-Hydroxybenzoate + Farnesylfarnesylgeraniol → PPi + H+ + 3-Octaprenyl-4-hydroxybenzoate  (cytosol)

8. 3-octaprenyl-4-hydroxybenzoate carboxy-lyase, EC 4.1.1.-
   H+ + 3-Octaprenyl-4-hydroxybenzoate → CO2 + 2-Octaprenylphenol  (cytosol)
   Genes: CALAG_RS05075

9. Chorismate hydroxymutase, EC 5.4.4.2, 5.4.99.6
   Chorismate → Isochorismate  (cytosol)

10. (1R,6R)-6-hydroxy-2-succinylcyclohexa-2,4-diene-1-carboxylate hydrolyase (2-succinylbenzoate-forming), EC 4.2.1.113
   SHCHC → H2O + Succinylbenzoate  (cytosol)

11. O-Succinylbenzoate:CoA ligase (AMP-forming), EC 6.2.1.26
   ATP + CoA + Succinylbenzoate → PPi + AMP + H+ + Succinylbenzoyl-CoA  (cytosol)

12. O-Succinylbenzoyl-CoA 1,4-dihydroxy-2-naphthoate-lyase, EC 4.1.3.36
   Succinylbenzoyl-CoA → CoA + 1-4-Dihydroxy-2-naphthoate  (cytosol)